Lysine degradation - Pyramidobacter sp. YE332
KEGG pathway pyy00310
Organism: Pyramidobacter sp. YE332 (Prokaryotes > Bacteria > Synergistota > Pyramidobacter)
The steps and any description are KEGG's general ones. This genome's genes are matched to them by orthology.
Class: Metabolism > Amino acid metabolism

[Reactions]
Acetoacetyl-CoA => Acetyl-CoA. 2 Acetyl-CoA <=> CoA + Acetoacetyl-CoA (R00238, EC 2.3.1.9). Catalysed by acetyl-CoA C-acetyltransferase: RAH42_12325.
Enzyme N6-(dihydrolipoyl)lysine => Enzyme N6-(lipoyl)lysine. Enzyme N6-(dihydrolipoyl)lysine + NAD+ <=> Enzyme N6-(lipoyl)lysine + NADH + H+ (R07618, EC 1.8.1.4). Catalysed by dihydrolipoyl dehydrogenase: RAH42_02125, lpdA (RAH42_08435).
L-Lysine => Cadaverine. L-Lysine <=> Cadaverine + CO2 (R00462, EC 4.1.1.18). Catalysed by lysine decarboxylase: ldcC (RAH42_04980).
Acetoacetate + Butanoyl-CoA => Acetoacetyl-CoA. Butanoyl-CoA + Acetoacetate <=> Butanoic acid + Acetoacetyl-CoA (R01365, EC 2.8.3.9). Catalysed by acetate CoA/acetoacetate CoA-transferase alpha subunit: RAH42_12315; acetate CoA/acetoacetate CoA-transferase beta subunit: RAH42_12320.
